3-deoxy-D-manno-octulosonate biosynthesis in Geothermobacter hydrogeniphilus

Class: Carbohydrate biosynthesis. Proteins placed by automatic annotation (unreviewed entries).

Sub-pathway: 3-deoxy-D-manno-octulosonate from D-ribulose 5-phosphate
Step 2 of 3: 3-deoxy-8-phosphooctulonate synthase (EC 2.5.1.55). Genes: kdsA (B5V00_09720, A0A1X0Y3A5)
  D-arabinose 5-phosphate + phosphoenolpyruvate + H2O = 3-deoxy-alpha-D-manno-2-octulosonate-8-phosphate + phosphate [RHEA:14053]
